Myo-inositol degradation into D-glucuronate in Photinus pyralis

Class: Polyol metabolism. Proteins placed by automatic annotation (unreviewed entries).

Sub-pathway: D-glucuronate from myo-inositol
Step 1 of 1: inositol oxygenase (EC 1.13.99.1). Genes: PPYR_02984 (A0A1Y1LG78)
  myo-inositol + O2 = D-glucuronate + H2O + H(+) [RHEA:23696]
